Organism: Methylocapsa palsarum. Proteins placed by automatic annotation (unreviewed entries).

Sub-pathway: L-threonine from L-aspartate
Step 1 of 5: aspartate kinase (EC 2.7.2.4). Genes: SAMN05444581_109133 (A0A1I4A7L8)
  L-aspartate + ATP = 4-phospho-L-aspartate + ADP [RHEA:23776]
Step 2 of 5: aspartate-semialdehyde dehydrogenase (EC 1.2.1.11). Genes: asd (SAMN05444581_1152, A0A1I4BGI4)
  L-aspartate 4-semialdehyde + phosphate + NADP(+) = 4-phospho-L-aspartate + NADPH + H(+) [RHEA:24284]
Step 4 of 5: homoserine kinase (EC 2.7.1.39). Genes: thrB (SAMN05444581_103137, A0A1I3XHJ8)
  L-homoserine + ATP = O-phospho-L-homoserine + ADP + H(+) [RHEA:13985]

Not placed at a step:
Other members. Genes: SAMN05444581_10395 (A0A1I3XFS4)

Pathway: L-threonine biosynthesis (amino-acid biosynthesis) in Methylocapsa palsarum.
